# Viral life cycle - HIV-1 - Phenylobacterium zucineum
KEGG pathway pzu03250
Organism: Phenylobacterium zucineum (Prokaryotes > Bacteria > Alphaproteobacteria > Phenylobacterium)
Projected from a reference pathway through KEGG orthologs, so not all of it need apply to this organism.
Class: Genetic Information Processing > Information processing in viruses

## Genes
  ppiA (PHZ_c3076): peptidyl-prolyl cis-trans isomerase A [K03767; EC 5.2.1.8]
  PHZ_c2442: peptidyl-prolyl cis-trans isomerase, cyclophilin type [K03767; EC 5.2.1.8]
